# RNA polymerase - Sphaerospermopsis torques-reginae
KEGG pathway stoq03020
Organism: Sphaerospermopsis torques-reginae (Prokaryotes > Bacteria > Cyanobacteriota > Sphaerospermopsis)
Projected from a reference pathway through KEGG orthologs, so not all of it need apply to this organism.
Only part of this genome's gene assignments is listed here.
Class: Genetic Information Processing > Transcription

[Genes]
- K2F26_07575: DNA-directed RNA polymerase subunit alpha [K03040; EC 2.7.7.6]
- rpoB (K2F26_18715): DNA-directed RNA polymerase subunit beta [K03043; EC 2.7.7.6]
- K2F26_18700: DNA-directed RNA polymerase subunit beta' [K03046; EC 2.7.7.6]
- K2F26_18710: DNA-directed RNA polymerase subunit gamma [K03046; EC 2.7.7.6]
- K2F26_07165: DNA-directed RNA polymerase subunit omega [K03060; EC 2.7.7.6]
